Pathway: Porphyrin metabolism - Streptomyces profundus
KEGG pathway sprf00860
Organism: Streptomyces profundus (Prokaryotes > Bacteria > Actinomycetota > Streptomyces)
Genes are placed on KEGG's reference pathway by orthology. The organism may not use every step.
Class: Metabolism > Metabolism of cofactors and vitamins

Porphyrins are a group of chemical compounds with the backbone ring structure consisting of four linked pyrrole units. Metal complexes of porphyrins, as well as those of corrinoids with the one-carbon shorter ring structure, play important biological roles. They include iron-containing heme, magnesium-containing chlorophyll, nickel-containing coenzyme F430 and cobalt-containing cobamide (such as vitamin B12 coenzyme) as shown in this map.

Heme biosynthesis, plants and bacteria, glutamate => heme (module M00121, complete in this genome)
1) L-Glutamate => L-Glutamyl-tRNA(Glu). tRNA(Glu) + L-Glutamate + ATP <=> L-Glutamyl-tRNA(Glu) + Diphosphate + AMP (R05578, EC 6.1.1.17). Catalysed by glutamyl-tRNA synthetase: gltX (K4G22_02335), gltX (K4G22_23745).
2) L-Glutamyl-tRNA(Glu) => (S)-4-Amino-5-oxopentanoate. L-Glutamyl-tRNA(Glu) + NADPH + H+ <=> (S)-4-Amino-5-oxopentanoate + tRNA(Glu) + NADP+ (R04109, EC 1.2.1.70). Catalysed by glutamyl-tRNA reductase: K4G22_12570.
3) (S)-4-Amino-5-oxopentanoate => 5-Aminolevulinate. 5-Aminolevulinate <=> (S)-4-Amino-5-oxopentanoate (R02272, EC 5.4.3.8). Catalysed by glutamate-1-semialdehyde 2,1-aminomutase: hemL (K4G22_12510).
4) 5-Aminolevulinate => Porphobilinogen. 2 5-Aminolevulinate <=> Porphobilinogen + 2 H2O (R00036, EC 4.2.1.24). Catalysed by porphobilinogen synthase: K4G22_09590, hemB (K4G22_12555).
5) Porphobilinogen => Hydroxymethylbilane. 4 Porphobilinogen + H2O <=> Hydroxymethylbilane + 4 Ammonia (R00084, EC 2.5.1.61). Catalysed by hydroxymethylbilane synthase: hemC (K4G22_12565).
6) Hydroxymethylbilane => Uroporphyrinogen III. Hydroxymethylbilane <=> Uroporphyrinogen III + H2O (R03165, EC 4.2.1.75). Catalysed by uroporphyrinogen-III synthase: K4G22_19195; uroporphyrinogen III methyltransferase / synthase: K4G22_12560.
7) Uroporphyrinogen III => Coproporphyrinogen III. Uroporphyrinogen III <=> Coproporphyrinogen III + 4 CO2 (R03197, EC 4.1.1.37). Catalysed by uroporphyrinogen decarboxylase: hemE (K4G22_25075).
8) Coproporphyrinogen III => Protoporphyrinogen IX. Coproporphyrinogen III + 2 S-Adenosyl-L-methionine <=> Protoporphyrinogen IX + 2 CO2 + 2 L-Methionine + 2 5'-Deoxyadenosine (R06895, EC 1.3.98.3). Catalysed by oxygen-independent coproporphyrinogen III oxidase: K4G22_04175.
9) Protoporphyrinogen IX => Protoporphyrin. Protoporphyrinogen IX + 3 Oxygen <=> Protoporphyrin + 3 Hydrogen peroxide (R03222, EC 1.3.3.4). Catalysed by protoporphyrinogen/coproporphyrinogen III oxidase: K4G22_15560, K4G22_15565, hemG (K4G22_25085), K4G22_26715.
10) Protoporphyrin => Heme. Protoporphyrin + Fe2+ <=> Heme + 2 H+ (R00310, EC 4.98.1.1). Catalysed by protoporphyrin/coproporphyrin ferrochelatase: K4G22_24770.

Heme biosynthesis, bacteria, glutamyl-tRNA => coproporphyrin III => heme (module M00926, complete in this genome)
1) L-Glutamyl-tRNA(Glu) => (S)-4-Amino-5-oxopentanoate. Reaction R04109 (K4G22_12570), as in step 2 of module M00121.
2) (S)-4-Amino-5-oxopentanoate => 5-Aminolevulinate. Reaction R02272 (hemL), as in step 3 of module M00121.
3) 5-Aminolevulinate => Porphobilinogen. Reaction R00036 (K4G22_09590, hemB), as in step 4 of module M00121.
4) Porphobilinogen => Hydroxymethylbilane. Reaction R00084 (hemC), as in step 5 of module M00121.
5) Hydroxymethylbilane => Uroporphyrinogen III. Reaction R03165 (K4G22_19195, K4G22_12560), as in step 6 of module M00121.
6) Uroporphyrinogen III => Coproporphyrinogen III. Reaction R03197 (hemE), as in step 7 of module M00121.
7) Coproporphyrinogen III => Coproporphyrin III. Coproporphyrinogen III + 3 Oxygen <=> Coproporphyrin III + 3 Hydrogen peroxide (R04178, EC 1.3.3.15). Catalysed by protoporphyrinogen/coproporphyrinogen III oxidase: K4G22_15560, K4G22_15565, hemG, K4G22_26715.
8) Coproporphyrin III => Fe-coproporphyrin III. Fe-coproporphyrin III + 2 H+ <=> Coproporphyrin III + Fe2+ (R11329, EC 4.99.1.9). Catalysed by protoporphyrin/coproporphyrin ferrochelatase: K4G22_24770.
9) Fe-coproporphyrin III => Heme. Fe-coproporphyrin III + 2 Hydrogen peroxide <=> Heme + 2 CO2 + 4 H2O (R11522, EC 1.3.98.5). Catalysed by hydrogen peroxide-dependent heme synthase: K4G22_25090.

Siroheme biosynthesis, glutamyl-tRNA => siroheme (module M00846, complete in this genome)
1) L-Glutamyl-tRNA(Glu) => (S)-4-Amino-5-oxopentanoate. Reaction R04109 (K4G22_12570), as in step 2 of module M00121.
2) (S)-4-Amino-5-oxopentanoate => 5-Aminolevulinate. Reaction R02272 (hemL), as in step 3 of module M00121.
3) 5-Aminolevulinate => Porphobilinogen. Reaction R00036 (K4G22_09590, hemB), as in step 4 of module M00121.
4) Porphobilinogen => Hydroxymethylbilane. Reaction R00084 (hemC), as in step 5 of module M00121.
5) Hydroxymethylbilane => Uroporphyrinogen III. Reaction R03165 (K4G22_19195, K4G22_12560), as in step 6 of module M00121.
6) Uroporphyrinogen III => Precorrin 2. 2 S-Adenosyl-L-methionine + Uroporphyrinogen III <=> 2 S-Adenosyl-L-homocysteine + Precorrin 2 (R03194, EC 2.1.1.107). Catalysed by uroporphyrin-III C-methyltransferase / precorrin-2 dehydrogenase / sirohydrochlorin ferrochelatase: cobA (K4G22_01735); uroporphyrinogen III methyltransferase / synthase: K4G22_12560.
7) Precorrin 2 => Sirohydrochlorin. Precorrin 2 + NAD+ <=> Sirohydrochlorin + NADH + H+ (R03947, EC 1.3.1.76). Catalysed by uroporphyrin-III C-methyltransferase / precorrin-2 dehydrogenase / sirohydrochlorin ferrochelatase: cobA.
8) Sirohydrochlorin => Siroheme. Siroheme + 2 H+ <=> Fe2+ + Sirohydrochlorin (R02864, EC 4.99.1.4). Catalysed by uroporphyrin-III C-methyltransferase / precorrin-2 dehydrogenase / sirohydrochlorin ferrochelatase: cobA.

Further reactions
  Cobalt-dihydro-precorrin 6 => Cobalt-precorrin 7. Cobalt-dihydro-precorrin 6 + S-Adenosyl-L-methionine <=> Cobalt-precorrin 7 + S-Adenosyl-L-homocysteine + CO2 (R07774, EC 2.1.1.196). Catalysed by precorrin-6B C5,15-methyltransferase / cobalt-precorrin-6B C5,C15-methyltransferase: cbiE (K4G22_01745).
  Cobalt-precorrin 7 => Cobalt-precorrin 8. Cobalt-precorrin 7 + S-Adenosyl-L-methionine <=> Cobalt-precorrin 8 + S-Adenosyl-L-homocysteine (R07775, EC 2.1.1.289). Catalysed by precorrin-6B C5,15-methyltransferase / cobalt-precorrin-6B C5,C15-methyltransferase: cbiE.
  Precorrin 6Y => Precorrin 8X. 2 S-Adenosyl-L-methionine + Precorrin 6Y <=> 2 S-Adenosyl-L-homocysteine + Precorrin 8X + CO2 (R05149, EC 2.1.1.132). Catalysed by precorrin-6B C5,15-methyltransferase / cobalt-precorrin-6B C5,C15-methyltransferase: cbiE.
  Cob(II)yrinate a,c diamide => Adenosyl cobyrinate a,c diamide. 2 ATP + 2 Cob(II)yrinate a,c diamide + [Reduced NADPH---hemoprotein reductase] <=> 2 Triphosphate + 2 Adenosyl cobyrinate a,c diamide + [Oxidized NADPH---hemoprotein reductase] (R12184, EC 2.5.1.17). Catalysed by cob(I)alamin adenosyltransferase: K4G22_07160.
  Dimethylbenzimidazole => N1-(5-Phospho-alpha-D-ribosyl)-5,6-dimethylbenzimidazole. Nicotinate D-ribonucleotide + Dimethylbenzimidazole <=> Nicotinate + N1-(5-Phospho-alpha-D-ribosyl)-5,6-dimethylbenzimidazole + H+ (R04148, EC 2.4.2.21). Catalysed by nicotinate-nucleotide--dimethylbenzimidazole phosphoribosyltransferase: K4G22_05555.
  N1-(5-Phospho-alpha-D-ribosyl)-5,6-dimethylbenzimidazole => alpha-Ribazole. N1-(5-Phospho-alpha-D-ribosyl)-5,6-dimethylbenzimidazole + H2O <=> alpha-Ribazole + Orthophosphate (R04594, EC 3.1.3.73). Catalysed by ribonuclease H / adenosylcobalamin/alpha-ribazole phosphatase: K4G22_22985.
  Adenosine-GDP-cobinamide + alpha-Ribazole => Cobamide coenzyme. Cobamide coenzyme + GMP <=> Adenosine-GDP-cobinamide + alpha-Ribazole (R05223, EC 2.7.8.26). Catalysed by adenosylcobinamide-GDP ribazoletransferase: K4G22_05565.
  Cob(I)yrinate a,c diamide => Adenosyl cobyrinate a,c diamide. Cob(I)yrinate a,c diamide + ATP <=> Adenosyl cobyrinate a,c diamide + Triphosphate (R05220, EC 2.5.1.17). Catalysed by cob(I)alamin adenosyltransferase: K4G22_07160.
  Uroporphyrinogen I => Coproporphyrinogen I. Uroporphyrinogen I <=> Coproporphyrinogen I + 4 CO2 (R04972, EC 4.1.1.37). Catalysed by uroporphyrinogen decarboxylase: hemE.
  Fe2+ => Fe3+. Oxygen + 4 Fe2+ + 4 H+ <=> 4 Fe3+ + 2 H2O (R00078, EC 1.16.3.1). Catalysed by bacterioferritin: bfr (K4G22_05365), K4G22_29045.
  Biliverdin => Bilirubin. Bilirubin + Oxidised coenzyme F420-(gamma-Glu)n <=> Biliverdin + Reduced coenzyme F420-(gamma-Glu)n (R12481, EC 1.3.98.-). Catalysed by F420H(2)-dependent biliverdin reductase: K4G22_09585.
  Heme => Heme O. Heme + H2O + trans,trans-Farnesyl diphosphate <=> Heme O + Diphosphate (R07411, EC 2.5.1.141). Catalysed by heme o synthase: K4G22_04515.
  Heme O => Heme A. Heme O + H2O + 2 Acceptor <=> Heme A + 2 Reduced acceptor (R07412, EC 1.17.99.9). Catalysed by heme a synthase: K4G22_04500.
  Heme => Biliverdin + Fe2+. Heme + 6 Reduced ferredoxin + 3 Oxygen + 6 H+ <=> Biliverdin + Fe2+ + CO + 6 Oxidized ferredoxin + 3 H2O (R11579, EC 1.14.15.20). Catalysed by heme oxygenase (biliverdin-producing, ferredoxin): K4G22_05920.
  Cob(I)alamin => Cobamide coenzyme. ATP + Cob(I)alamin <=> Triphosphate + Cobamide coenzyme (R01492, EC 2.5.1.17). Catalysed by cob(I)alamin adenosyltransferase: K4G22_07160.
  Cobinamide => Adenosyl cobinamide. ATP + Cobinamide <=> Triphosphate + Adenosyl cobinamide (R07268, EC 2.5.1.17). Catalysed by cob(I)alamin adenosyltransferase: K4G22_07160.

Modules complete in this genome
  Heme biosynthesis, plants and bacteria, glutamate => heme (M00121)
  Siroheme biosynthesis, glutamyl-tRNA => siroheme (M00846)
  Heme biosynthesis, bacteria, glutamyl-tRNA => coproporphyrin III => heme (M00926)
